Regulon: LOC107420087 targets
Species: Ziziphus jujuba
Database: PlantRegMap
Product: probable WRKY transcription factor 50
Method: promoter scan with the factor's binding motif, no further support

Genes with the motif in their promoter (895):
LOC107405816, LOC107411126, LOC107432889, LOC107428784, LOC107435849, LOC107410682, LOC107414321, LOC107426536, LOC107429111, LOC107435516, LOC107415392, LOC107431122, LOC107424171, LOC107406306, LOC107433185, LOC107404934, LOC107409416, LOC107409561, LOC107413720, LOC107428762, LOC107419623, LOC107429113, LOC107424002, LOC107425332, LOC107421038,
LOC107434904, LOC107428378, LOC107431495, LOC107422872, LOC107414201, LOC107410189, LOC107431259, LOC107435747, LOC107435742, LOC107413205, LOC107420750, LOC107408055, LOC107418308, LOC107418778, LOC107430400, LOC107429252, LOC107414376, LOC107414119, LOC107424543, LOC107434467, LOC107422737, LOC107408326, LOC107407259, LOC107433582, LOC107429216,
LOC107419860, LOC107408528, LOC107419769, LOC107423076, LOC107425218, LOC107411846, LOC107406085, LOC107403334, LOC107429898, LOC107404989, LOC107405162, LOC107420233, LOC107429996, LOC107412746, LOC107430229, LOC107415807, LOC107417889, LOC107419260, LOC107427766, LOC107427813, LOC107421129, LOC107423065, LOC107428288, LOC107421188, LOC107404749,
LOC107421178, LOC107410279, LOC107414483, LOC107432032, LOC107424889, LOC107421554, LOC107423294, LOC107411894, LOC107433579, LOC107412350, LOC107422719, LOC107427619, LOC107417009, LOC107431088, LOC107433288, LOC107415113, LOC107416648, LOC107418155, LOC107414541, LOC107404335, LOC107410370, LOC107405586, LOC107409225, LOC107418801, LOC107409370,
LOC107430800, LOC107416835, LOC107403330, LOC107424163, LOC107420530, LOC107429607, LOC107426433, LOC107421798, LOC107434901, LOC107404878, LOC107417193, LOC107419628, LOC107422299, LOC107435714, LOC107427983, LOC107431541, LOC107412027, LOC107404002, LOC107434486, LOC107415740, LOC107423708, LOC107431255, LOC107431991, LOC107429785, LOC107412856,
LOC107419360, LOC107435026, LOC107419749, LOC107410319, LOC107428267, LOC107423912, LOC107421541, LOC107407367, LOC107414574, LOC107407137, LOC107408153, LOC107435423, LOC107417078, LOC107418318, LOC107426704, LOC107413202, LOC107425411, LOC107416877, LOC107404419, LOC107432628, LOC107421205, LOC107432420, LOC107428037, LOC107424792, LOC107415207,
LOC107424003, LOC107428191, LOC107429821, LOC107416117, LOC107421817, LOC107427699, LOC107433718, LOC107410432, LOC107433239, LOC107429729, LOC107430151, LOC107431340, LOC107425639, LOC107407276, LOC107408329, LOC107403756, LOC107405727, LOC107422949, LOC107404553, LOC107434042, LOC107428432, LOC107422731, LOC107406689, LOC107434913, LOC107421532,
LOC107406373, LOC107428570, LOC107412980, LOC107435452, LOC107428906, LOC107423739, LOC107419639, LOC107428311, LOC107431889, LOC107433569, LOC107435619, LOC107419863, LOC107418579, LOC107421996, LOC107432382, LOC107420524, LOC107420585, LOC107416968, LOC107426575, LOC107408953, LOC107403393, LOC107420218, LOC107423703, LOC107426249, LOC107431141,
LOC107430856, TRNAV-AAC, LOC107406110, LOC107435589, LOC107422984, LOC107429273, LOC107435531, LOC107408720, LOC107424634, LOC107433074, LOC107420901, LOC107407138, LOC107418781, LOC107432972, LOC107421070, LOC107430100, LOC107420545, LOC107426996, LOC107407154, LOC107432839, LOC107432702, LOC107430826, LOC107424339, LOC107435029, LOC107409157,
LOC107423531, LOC107425497, LOC107404303, LOC107423275, LOC107414856, LOC107425805, LOC107416964, LOC107408361, LOC107432668, LOC107413511, LOC107411004, LOC107425727, LOC107431301, LOC107410180, LOC107425929, LOC107412749, LOC107409174, LOC107423796, LOC107419489, LOC107415625, LOC107422450, LOC107426277, LOC107414461, LOC107411977, LOC107411536,
LOC107425029, LOC107419492, LOC107419790, LOC107417615, LOC107416775, LOC107410528, LOC107414642, LOC107434796, LOC107409947, LOC107413621, LOC107412507, LOC107406943, LOC107425321, LOC107434879, LOC107411685, LOC107414259, LOC107407717, LOC107406109, LOC107406604, LOC107431468, LOC107434421, LOC107435374, LOC107404203, LOC107414492, LOC107431238,
LOC107405056, LOC107430279, LOC107409116, LOC107412339, LOC107415881, LOC107408396, LOC107416353, LOC107428789, LOC107432608, LOC107405527, LOC107431898, LOC107417817, LOC107430491, LOC107409854, LOC107407373, LOC107416899, TRNAR-UCU, LOC107429926, LOC107434859, LOC107416047, LOC107419486, LOC107420785, LOC107421799, LOC107406592, LOC107405792,
LOC107419848, LOC107415913, LOC107419711, LOC107433247, LOC107428185, LOC107403442, LOC107409645, LOC107407763, LOC107414331, LOC107423215, LOC107426842, LOC107415249, LOC107424851, LOC107419040, LOC107403249, LOC107410355, LOC107428870, LOC107418285, LOC107419892, LOC107415950, LOC107416069, LOC107412966, LOC107433367, LOC107416809, LOC107410247,
LOC107433051, LOC107421350, LOC107420079, LOC107434883, LOC107406048, LOC107403484, LOC107433461, LOC107424251, LOC107416862, LOC107435847, LOC107418287, LOC107422354, LOC107418575, LOC107424016, LOC107403747, LOC107413769, LOC107427127, LOC107415813, LOC107408433, LOC107429743, LOC107403634, LOC107427862, LOC107405830, LOC107403487, TRNAT-UGU,
LOC107426800, LOC107435358, LOC107432269, LOC107415701, LOC107434303, LOC107412037, LOC107403575, LOC107409821, LOC107408729, LOC107405003, LOC107416674, LOC107430629, LOC107412115, LOC107408880, LOC107415007, LOC107415001, LOC107429356, LOC107425792, LOC107406059, LOC107418922, LOC107417105, LOC107428293, LOC107423618, LOC107428760, LOC107435275,
LOC107433317, LOC107435448, LOC107431334, LOC107430921, LOC107405499, LOC107415845, LOC107404036, LOC107405205, LOC107405419, LOC107429087, LOC107424888, LOC107435240, LOC107433893, LOC107435529, LOC107430663, LOC107432200, LOC107423838, LOC107411878, LOC107412476, LOC107406266, LOC107408462, LOC107422274, LOC107417851, LOC107423700, LOC107434867,
LOC107418286, LOC107430543, LOC107404808, LOC107406032, LOC107427373, LOC107407118, LOC107419075, LOC107420985, LOC107423535, LOC107417828, LOC107427436, LOC107419706, LOC107411965, LOC107428106, LOC107430916, LOC107418565, LOC107404917, LOC107422847, LOC107406416, LOC107425591, LOC107435743, LOC107419335, LOC107409953, LOC107434892, LOC107404090,
LOC107433885, LOC107414654, LOC107435482, LOC107412462, LOC107405367, LOC107420236, LOC107404827, LOC107414918, LOC107413177, LOC107430147, LOC107428719, LOC107409253, LOC107433662, LOC107417468, LOC107420739, LOC107423431, LOC107411799, LOC107421917, LOC107423638, LOC107433933, LOC107427094, LOC107430910, LOC107435091, LOC107405787, LOC107412530,
LOC107419871, LOC107428429, LOC107433012, LOC107420927, LOC107408157, LOC107435295, LOC107406927, LOC107419528, LOC107423630, LOC107419936, LOC107421906, LOC107411761, LOC107417040, LOC107418367, LOC107413628, LOC107405066, LOC107411103, LOC107421708, LOC107435661, LOC107435947, LOC107414674, LOC107410170, LOC107419310, LOC107431973, LOC107435694,
LOC107403336, LOC107427975, LOC107416241, LOC107414669, LOC107408908, LOC107427882, LOC107426591, LOC107406118, LOC107409474, LOC107415742, LOC107429798, LOC107417467, LOC107413150, LOC107422347, LOC107415573, LOC107424735, LOC107427424, LOC107404608, LOC107414432, LOC107430391, LOC107418081, LOC107404076, LOC107408029, LOC107412907, LOC107408910,
LOC107427347, LOC107435794, LOC107409566, LOC107415210, LOC107434565, LOC107422020, LOC107428933, LOC107411371, LOC107432182, LOC107429080, LOC107404708, LOC107429854, LOC107431030, LOC107413453, LOC107427984, LOC107405330, LOC107427008, LOC107427369, LOC107416387, LOC107433531, LOC107422070, LOC107415729, LOC107422837, LOC107423945, LOC107422623,
LOC107433635, LOC107423214, LOC107434264, LOC107425351, LOC107425554, LOC107426173, LOC107434180, LOC107419256, LOC107432075, LOC107416965, LOC107429321, LOC107407455, LOC107406302, LOC107431404, LOC107427467, LOC107426275, LOC107422019, LOC107433888, LOC107405898, LOC107404986, LOC107416820, LOC107417505, LOC107413003, LOC107434666, LOC107413731,
LOC107408195, LOC107427599, LOC107425801, LOC107419039, LOC107423602, LOC107422722, LOC107420620, LOC107423667, LOC107411410, LOC107434130, LOC107431633, LOC107417652, LOC107406135, LOC107426542, LOC107419575, LOC107420784, LOC107419789, LOC107427265, LOC107404216, LOC107433392, LOC107429815, LOC107434477, LOC107427703, LOC107404178, LOC107418939,
LOC107433308, LOC107408103, LOC107416356, LOC107419180, LOC107414626, LOC107407474, LOC107423625, LOC107421061, LOC107413847, LOC107424019, LOC107419832, LOC107424819, LOC107418173, LOC107422517, LOC107432268, LOC107409493, LOC107404719, LOC107428482, LOC107410364, LOC107409249, LOC107435274, LOC107426382, LOC107430383, LOC107435393, LOC107429817,
LOC107419465, LOC107428254, LOC107405873, LOC107408932, LOC107435997, LOC107432518, LOC107415335, LOC107405456, LOC107433351, LOC107428484, LOC107420812, LOC107417752, LOC107431803, LOC107414025, LOC107410816, LOC107409771, LOC107426456, LOC107423333, LOC107405654, LOC107427612, LOC107425178, LOC107432114, LOC107418069, LOC107411542, LOC107427616,
LOC107416571, LOC107427295, LOC107414722, LOC107427422, LOC107435695, LOC107418882, LOC107415757, LOC107419225, LOC107432729, LOC107428568, LOC107413721, LOC107410143, LOC107434653, LOC107403441, LOC107422902, LOC107426785, LOC107406377, LOC107430281, LOC107425860, LOC107435788, LOC107412257, LOC107420770, LOC107424025, LOC107435228, LOC107422624,
LOC107430657, LOC107422335, LOC107405273, LOC107429679, TRNAQ-UUG, LOC107416498, LOC107428852, LOC107415209, LOC107429606, LOC107414034, LOC107418887, LOC107413102, LOC107409673, LOC107410255, LOC107417168, LOC107433600, LOC107434122, LOC107416199, LOC107416836, LOC107427701, LOC107426590, LOC107422188, LOC107419440, LOC107421772, LOC107422141,
LOC107429298, LOC107408143, LOC107408650, LOC107422714, LOC107429369, LOC107434874, LOC107428931, LOC107426412, LOC107409565, LOC107422937, LOC107425264, LOC107404220, LOC107426748, LOC107419990, LOC107426562, LOC107426112, LOC107407338, LOC107420471, LOC107410881, LOC107427757, LOC107408135, LOC107426175, LOC107421789, LOC107409505, LOC107431149,
LOC107429028, LOC107419792, LOC107427115, LOC107412951, LOC107407143, LOC107403629, LOC107434266, LOC107410850, LOC107435457, LOC107408137, LOC107404738, LOC107410248, LOC107407766, LOC107406947, LOC107434596, LOC107422114, LOC107409896, LOC107432871, LOC107407458, LOC107429760, LOC107430544, LOC107430633, LOC107404284, LOC107429893, LOC107423960,
LOC107413052, LOC107423750, LOC107435820, LOC107416048, LOC107430215, LOC107415179, LOC107416213, LOC107425434, LOC107420187, LOC107412684, LOC107412400, LOC107435237, LOC107408970, LOC107421777, LOC107415151, LOC107407220, LOC107407747, LOC107424596, LOC107412248, LOC107435674, LOC107427663, LOC107409938, LOC107428578, LOC107422002, LOC107420480,
LOC107416537, LOC107407390, LOC107417890, LOC107408124, LOC107435894, LOC107428451, LOC107419828, LOC107422323, LOC107429654, LOC107407375, LOC107433611, LOC107408105, LOC107434449, LOC107419584, LOC107414533, TRNAL-CAG, LOC107419488, LOC107426762, LOC107416815, LOC107425741, LOC107425297, LOC107419474, LOC107408552, LOC107412567, LOC107407139,
LOC107425795, LOC107414315, LOC107426122, LOC107413564, LOC107429643, LOC107432024, LOC107424402, LOC107411349, LOC107410472, LOC107408280, LOC107429015, LOC107417391, LOC107414206, LOC107423203, LOC107422494, LOC107418475, LOC107416208, LOC107431733, LOC107423545, TRNAR-ACG, LOC107426848, LOC107408145, LOC107422470, LOC107425159, LOC107435300,
LOC107422600, LOC107416890, LOC107431215, LOC107423853, LOC107425664, LOC107428661, LOC107410464, LOC107420016, LOC107403372, LOC107431486, LOC107416904, LOC107424030, LOC107434344, LOC107428693, LOC107425529, LOC107409020, LOC107413896, LOC107403715, LOC107428422, LOC107404743, LOC107416018, LOC107410861, LOC107433704, LOC107415624, LOC107430105,
LOC107418537, LOC107404033, LOC107418704, LOC107412962, LOC107430025, LOC107418226, LOC107426457, LOC107411891, LOC107403505, LOC107419586, LOC107419347, LOC107419995, LOC107431143, LOC107425182, LOC107404190, LOC107434574, LOC107429294, LOC107418978, LOC107408155, LOC107422605, LOC107424233, LOC107416209, LOC107416321, LOC107410669, LOC107421801,
LOC107428576, LOC107412121, LOC107430809, LOC107419793, LOC107418792, LOC107426298, LOC107425119, LOC107422337, LOC107427342, LOC107403706, LOC107416227, LOC107405288, LOC107409192, TRNAA-AGC, LOC107430845, LOC107422586, LOC107406523, LOC107405982, LOC107427632, LOC107429544, LOC107430152, LOC107425386, LOC107405981, LOC107414907, LOC107408922,
LOC107428746, LOC107414094, LOC107405464, LOC107413156, LOC107406338, LOC107430318, LOC107416192, LOC107421438, LOC107405244, LOC107432643, LOC107406309, LOC107424429, LOC107434268, LOC107420798, LOC107403366, LOC107427098, LOC107412460, LOC107422654, LOC107418138, LOC107427349
